L-arginine biosynthesis in Novosphingobium umbonatum

Class: Amino-acid biosynthesis. Proteins placed by automatic annotation (unreviewed entries).

Sub-pathway: N(2)-acetyl-L-ornithine from L-glutamate
Step 1 of 4: amino-acid N-acetyltransferase (EC 2.3.1.1); glutamate N-acetyltransferase (EC 2.3.1.35). Genes: argJ (EOE18_13635, A0A3S2V5B1)
  L-glutamate + acetyl-CoA = N-acetyl-L-glutamate + CoA + H(+) [RHEA:24292]
  N(2)-acetyl-L-ornithine + L-glutamate = N-acetyl-L-glutamate + L-ornithine [RHEA:15349]
Step 2 of 4: acetylglutamate kinase (EC 2.7.2.8). Genes: argB (EOE18_01020, A0A437NCL6)
  N-acetyl-L-glutamate + ATP = N-acetyl-L-glutamyl 5-phosphate + ADP [RHEA:14629]
Step 3 of 4: N-acetyl-gamma-glutamyl-phosphate reductase (EC 1.2.1.38). Genes: argC (EOE18_00640, A0A437NCG3)
  N-acetyl-L-glutamate 5-semialdehyde + phosphate + NADP(+) = N-acetyl-L-glutamyl 5-phosphate + NADPH + H(+) [RHEA:21588]
Step 4 of 4: acetylornithine transaminase (EC 2.6.1.11). Genes: argD (EOE18_11275, A0A3S3TMY0)
  N(2)-acetyl-L-ornithine + 2-oxoglutarate = N-acetyl-L-glutamate 5-semialdehyde + L-glutamate [RHEA:18049]

Sub-pathway: carbamoyl phosphate from bicarbonate
Step 1 of 1: carbamoyl-phosphate synthase (glutamine-hydrolyzing) (EC 6.3.5.5). Genes: carA (EOE18_04935, A0A437N8E6)
  hydrogencarbonate + L-glutamine + 2 ATP + H2O = carbamoyl phosphate + L-glutamate + 2 ADP + phosphate + 2 H(+) [RHEA:18633]
  L-glutamine + H2O = L-glutamate + NH4(+) [RHEA:15889]
Step 1 of 1: carbamoyl-phosphate synthase (glutamine-hydrolyzing) (EC 6.3.5.5); carbamoyl-phosphate synthase (ammonia) (EC 6.3.4.16). Genes: carB (EOE18_04940, A0A3S2Y8V7)
  hydrogencarbonate + L-glutamine + 2 ATP + H2O = carbamoyl phosphate + L-glutamate + 2 ADP + phosphate + 2 H(+) [RHEA:18633]
  hydrogencarbonate + NH4(+) + 2 ATP = carbamoyl phosphate + 2 ADP + phosphate + 2 H(+) [RHEA:18029]

Sub-pathway: L-arginine from L-ornithine and carbamoyl phosphate
Step 2 of 3: argininosuccinate synthase (EC 6.3.4.5). Genes: argG (EOE18_00025, A0A437NC29)
  L-citrulline + L-aspartate + ATP = 2-(N(omega)-L-arginino)succinate + AMP + diphosphate + H(+) [RHEA:10932]
Step 3 of 3: argininosuccinate lyase (EC 4.3.2.1). Genes: argH (EOE18_04070, A0A437NB99)
  2-(N(omega)-L-arginino)succinate = fumarate + L-arginine [RHEA:24020]
